# Carbohydrate metabolism > oxidative pentose phosphate pathway > oxidative phase

Organism: Trifolium pratense
Source: MapMan bin assignment (PLAZA 5.0)

Carbohydrate metabolism > oxidative pentose phosphate pathway > oxidative phase > glucose-6-phosphate dehydrogenase (5):
TPR.G1627, TPR.G2924, TPR.G29002, TPR.G9068, TPR.G8746

Carbohydrate metabolism > oxidative pentose phosphate pathway > oxidative phase > 6-phosphogluconolactonase (6):
TPR.G33342, TPR.G23759, TPR.G33636, TPR.G33353, TPR.G33638, TPR.G33313

Carbohydrate metabolism > oxidative pentose phosphate pathway > oxidative phase > 6-phosphogluconate dehydrogenase (2):
TPR.G14742, TPR.G3296

Identifier: 3.9.1
Parent bin: Carbohydrate metabolism > oxidative pentose phosphate pathway
Child terms with annotated genes: Carbohydrate metabolism > oxidative pentose phosphate pathway > oxidative phase > glucose-6-phosphate dehydrogenase (5); Carbohydrate metabolism > oxidative pentose phosphate pathway > oxidative phase > 6-phosphogluconolactonase (6); Carbohydrate metabolism > oxidative pentose phosphate pathway > oxidative phase > 6-phosphogluconate dehydrogenase (2)
